Organism: Elaeis guineensis
Source: MapMan bin assignment (PLAZA 5.0)

Genes assigned to this bin (1):
- p5.00_sc00116_p0061

MapMan bin: Solute transport > channels > VIC superfamily > voltage-gated calcium cation channel (TPC)
Identifier: 24.3.2.1
Parent bin: Solute transport > channels > VIC superfamily
